One subsystem of AGORA2 Succiniclasticum ruminis DSM 11005, a genome-scale metabolic model of Succiniclasticum ruminis DSM 11005, version 2.01: 10 reactions and 10 genes.

1. ATP phosphoribosyltransferase, EC 2.4.2.17
   ATP + 5-Phospho-alpha-D-ribose 1-diphosphate -> Diphosphate + 1-(5-Phosphoribosyl)-ATP  (cytosol)
   Genes: BLQ46_RS05525 or (unknown gene and BLQ46_RS05520)

2. phosphoribosyl-ATP pyrophosphatase, EC 3.6.1.31
   H2O + 1-(5-Phosphoribosyl)-ATP -> H+ + Diphosphate + 1-(5-Phosphoribosyl)-AMP  (cytosol)
   Genes: BLQ46_RS05560 and BLQ46_RS05560

3. phosphoribosyl-AMP cyclohydrolase, EC 3.5.4.19
   H2O + 1-(5-Phosphoribosyl)-AMP -> 1-(5-Phosphoribosyl)-5-[(5-phosphoribosylamino)methylideneamino]imidazole-4-carboxamide  (cytosol)
   Genes: BLQ46_RS05560 and BLQ46_RS05560

4. 1-(5-phosphoribosyl)-5-[(5-phosphoribosylamino)methylideneamino)imidazole-4-carboxamide isomerase, EC 5.3.1.16
   1-(5-Phosphoribosyl)-5-[(5-phosphoribosylamino)methylideneamino]imidazole-4-carboxamide <-> 5-[(5-phospho-1-deoxyribulos-1-ylamino)methylideneamino]-1-(5-phosphoribosyl)imidazole-4-carboxamide  (cytosol)
   Genes: BLQ46_RS05550

5. Imidazole-glycerol-3-phosphate synthase, EC 2.4.2.-
   L-glutamine + 5-[(5-phospho-1-deoxyribulos-1-ylamino)methylideneamino]-1-(5-phosphoribosyl)imidazole-4-carboxamide -> 5-Amino-1-(5-Phospho-D-ribosyl)imidazole-4-carboxamide + D-erythro-1-(Imidazol-4-yl)glycerol 3-phosphate + L-glutamate + H+  (cytosol)
   Genes: BLQ46_RS05555 and BLQ46_RS05545

6. imidazoleglycerol-phosphate dehydratase, EC 4.2.1.19
   D-erythro-1-(Imidazol-4-yl)glycerol 3-phosphate -> H2O + 3-(Imidazol-4-yl)-2-oxopropyl phosphate  (cytosol)
   Genes: BLQ46_RS05540

7. Histidinol-phosphate aminotransferase (EC 2.6.1.9)
   2-Oxoglutarate + L-Histidinol phosphate <-> L-glutamate + 3-(Imidazol-4-yl)-2-oxopropyl phosphate  (cytosol)
   Genes: BLQ46_RS05535 and unknown gene

8. histidinol-phosphatase, EC 3.1.3.15
   H2O + L-Histidinol phosphate -> L-Histidinol + phosphate  (cytosol)
   Genes: BLQ46_RS04940

9. L-histidinol:NAD+ oxidoreductase
   L-Histidinol + NAD+ <-> H+ + L-Histidinal + NADH  (cytosol)
   Genes: BLQ46_RS05530

10. L-histidinal:NAD+ oxidoreductase
   H2O + L-Histidinal + NAD+ -> 2 H+ + L-histidine + NADH  (cytosol)
   Genes: BLQ46_RS05530

Genes: BLQ46_RS05525, BLQ46_RS05520, BLQ46_RS05530, BLQ46_RS04940, BLQ46_RS05535, BLQ46_RS05555, BLQ46_RS05545, BLQ46_RS05540, BLQ46_RS05560, BLQ46_RS05550

Subsystem: Histidine metabolism